Basal transcription factors - Oratosquilla oratoria (Japanese mantis shrimp)
KEGG pathway oot03022
Organism: Oratosquilla oratoria (Japanese mantis shrimp) (Eukaryotes > Animals > other Arthropods > Crustaceans)
Derived from the reference map by orthology, which does not show that the pathway is active here.
Only part of this genome's gene assignments is listed here.
Class: Genetic Information Processing > Transcription

## Genes
143035723: transcription initiation factor TFIID TATA-box-binding protein [K03120]
Tbp (143038605): transcription initiation factor TFIID TATA-box-binding protein [K03120]
143029151: transcription initiation factor IIA subunit 2-like [K03123]
143033044: transcription initiation factor TFIIB [K03124]
TfIIB (143034497): transcription initiation factor TFIIB [K03124]
Taf12 (143026228): transcription initiation factor TFIID subunit 12 [K03126]
Taf2 (143018457): (RefSeq) TATA-box binding protein associated factor 2 isoform X1 [K03128]
143036761: transcription initiation factor TFIID subunit 4 [K03129]
143039613: transcription initiation factor TFIID subunit 6 [K03131]
Taf6 (143041823): transcription initiation factor TFIID subunit 6 [K03131]
Taf11 (143036441): transcription initiation factor TFIID subunit 11 [K03135]
TfIIEalpha (143039870): transcription initiation factor TFIIE subunit alpha [K03136]
TfIIEbeta (143038910): transcription initiation factor TFIIE subunit beta [K03137]
TfIIFalpha (143026362): transcription initiation factor TFIIF subunit alpha [K03138]
Ssl1 (143041475): transcription initiation factor TFIIH subunit 2 [K03142]
mrn (143024169): transcription initiation factor TFIIH subunit 4 [K03144]
CycH (143039939): cyclin H [K06634]
Mat1 (143020742): CDK-activating kinase assembly factor MAT1 [K10842]
hay (143020650): DNA excision repair protein ERCC-3 [K10843; EC 5.6.2.4]
Xpd (143040979): DNA excision repair protein ERCC-2 [K10844; EC 5.6.2.3]
Taf8 (143036899): transcription initiation factor TFIID subunit 8 [K14649]
